Styrene degradation - Cereibacter azotoformans
KEGG pathway cazt00643
Organism: Cereibacter azotoformans (Prokaryotes > Bacteria > Alphaproteobacteria > Cereibacter)
Projected from a reference pathway through KEGG orthologs, so not all of it need apply to this organism.
Class: Metabolism > Xenobiotics biodegradation and metabolism

Reactions
- Lactoyl-CoA => (S)-Lactate. Lactoyl-CoA + Acetate <=> (S)-Lactate + Acetyl-CoA (R05508, EC 2.8.3.1). Catalysed by propionate CoA-transferase: LV780_07030, LV780_06960.
- Acrylamide => Acrylic acid. Acrylic acid + Ammonia <=> Acrylamide + H2O (R05551, EC 3.5.1.4). Catalysed by amidase: LV780_13740.
- 2-Phenylacetamide => Phenylacetic acid. 2-Phenylacetamide + H2O <=> Phenylacetic acid + Ammonia (R02540, EC 3.5.1.4). Catalysed by amidase: LV780_13740.
